One subsystem of AGORA2 Meiothermus silvanus DSM 9946, a genome-scale metabolic model of Meiothermus silvanus DSM 9946, version 2.01: 12 reactions and 12 genes.
Reactions are grouped by the subsystem they have in other AGORA2 strains.

1. 5aizc decarboxylase, EC 4.1.1.21
   5-amino-1-(5-phospho-D-ribosyl)imidazole-4-carboxylate + H+ → 5-amino-1-(5-phospho-D-ribosyl)imidazole + CO2  (cytoplasm)
   Genes: (MESIL_RS06510 and MESIL_RS06525) or MESIL_RS06510 or MESIL_RS06525
   MetaNetX MNXR81638

2. adenosine hydrolase, EC 3.2.2.8
   Adenosine + H2O → Adenine + D-ribose  (cytoplasm)
   Genes: MESIL_RS00145 or MESIL_RS19260
   MetaNetX MNXR68287

3. Purine-Nucleoside Phosphorylase (Deoxyadenosine), EC 2.4.2.1
   2-deoxyadenosine + phosphate ⇌ 2-Deoxy-D-ribose 1-phosphate + Adenine  (cytoplasm)
   Genes: MESIL_RS11390 or MESIL_RS10420
   Rhea 27745; KEGG R02557; MetaNetX MNXR103344

4. Purine-Nucleoside Phosphorylase (Deoxyguanosine), EC 2.4.2.1, 2.4.2.4
   Deoxyguanosine + phosphate ⇌ 2-Deoxy-D-ribose 1-phosphate + Guanine  (cytoplasm)
   Genes: MESIL_RS10420 or MESIL_RS11390
   Rhea 27741; KEGG R01969; MetaNetX MNXR103346

5. Purine-Nucleoside Phosphorylase (Deoxyinosine), EC 2.4.2.1, 2.4.2.4
   Deoxyinosine + phosphate ⇌ 2-Deoxy-D-ribose 1-phosphate + Hypoxanthine  (cytoplasm)
   Genes: MESIL_RS11390 or MESIL_RS10420
   Rhea 27753; KEGG R02748; MetaNetX MNXR103348

6. Purine-Nucleoside Phosphorylase (Inosine), EC 2.4.2.1, 2.4.2.15
   Inosine + phosphate ⇌ Hypoxanthine + alpha-D-Ribose 1-phosphate  (cytoplasm)
   Genes: MESIL_RS10420 or MESIL_RS11390
   Rhea 27649; KEGG R01863; MetaNetX MNXR103347

7. Purine-Nucleoside Phosphorylase (Guanosine), EC 2.4.2.1, 2.4.2.15
   Guanosine + phosphate ⇌ Guanine + alpha-D-Ribose 1-phosphate  (cytoplasm)
   Genes: MESIL_RS10420 or MESIL_RS11390
   Rhea 13236; KEGG R02147; MetaNetX MNXR103345

8. Guanine Deaminase, EC 3.5.4.3
   Guanine + H2O + H+ → Ammonium + Xanthine  (cytoplasm)
   Genes: MESIL_RS09025
   Rhea 14668; KEGG R01676; MetaNetX MNXR100464

9. Xanthine phosphoribosyltransferase, reversible, EC 2.4.2.22, 2.4.2.8
   Diphosphate + Xanthosine 5-phosphate ⇌ 5-Phospho-alpha-D-ribose 1-diphosphate + Xanthine  (cytoplasm)
   Genes: MESIL_RS15115
   MetaNetX MNXR70076

10. Xanthine:NAD+ Oxidoreductase, EC 1.17.1.4
   H2O + NAD+ + Xanthine → H+ + NADH + Urate  (cytoplasm)
   Genes: MESIL_RS08995 and MESIL_RS08990 and MESIL_RS08990
   MetaNetX MNXR5348

11. allantoinase, EC 3.5.2.5
   Allantoin + H2O → allantoate + H+  (cytoplasm)
   Genes: MESIL_RS08975
   MetaNetX MNXR81659

12. 5-Nucleotidase (IMP), EC 3.1.3.5, 3.1.3.99
   H2O + IMP → Inosine + phosphate  (cytoplasm)
   Genes: MESIL_RS12480
   Rhea 27721; KEGG R01126; MetaNetX MNXR102030

Subsystem: Purine catabolism